EMBL GEMs Caulobacter henricii CB4: Methionine Metabolism
Organism: Caulobacter henricii CB4
13 reactions and 13 genes.
The model file names no subsystems; reactions are grouped by the subsystem or pathway that their identifiers have in BiGG, VMH, KEGG or MetaCyc, so a group may be only a fragment of its pathway.

1. Adenosylhomocysteinase (AHCi), EC 3.3.1.1
   S-Adenosyl-L-homocysteine + H2O <-> Adenosine + L-Homocysteine  (cytosol)
   Genes: WP_062142878.1

2. Methionine synthase (METS), EC 2.1.1.13
   5-Methyltetrahydrofolate + L-Homocysteine -> H+ + L-Methionine + 5,6,7,8-Tetrahydrofolate  (cytosol)
   Genes: WP_062147773.1

3. Methionine adenosyltransferase (METAT), EC 2.5.1.6
   ATP + H2O + L-Methionine -> S-Adenosyl-L-methionine + Phosphate + Diphosphate  (cytosol)
   Genes: WP_062142560.1

4. Methionine g lyase (METGL), EC 4.4.1.11
   H2O + L-Methionine -> 2-Oxobutanoate + Ammonium + Methanethiol  (cytosol)
   Genes: WP_062149190.1

5. Methionine oxidation (spontaneous) (METOX1s)
   Hydrogen peroxide + L-Methionine -> H2O + L-Methionine Sulfoxide  (cytosol)
   Genes: none (spontaneous)

6. L-methionine-S-oxide reductase (METSOXR1), EC 1.8.4.14
   L-Methionine Sulfoxide + Reduced thioredoxin -> H2O + L-Methionine + Oxidized thioredoxin  (cytosol)
   Genes: (WP_062142793.1 and WP_062148048.1) or (WP_062145804.1 and WP_062148048.1)

7. Methionine oxidation 2 (spontaneous) (METOX2s)
   Hydrogen peroxide + L-Methionine -> H2O + L-methionine-R-sulfoxide  (cytosol)
   Genes: none (spontaneous)

8. L-methionine-R-sulfoxide reductase (METSOXR2), EC 1.8.4.14
   L-methionine-R-sulfoxide + Reduced thioredoxin -> H2O + L-Methionine + Oxidized thioredoxin  (cytosol)
   Genes: (WP_062142793.1 and WP_062147082.1) or (WP_062145804.1 and WP_062147082.1)

9. METS (METS_1), EC 2.1.1.13
   5-Methyltetrahydrofolate + L-Homocysteine -> L-Methionine + 5,6,7,8-Tetrahydrofolate  (cytosol)
   Genes: WP_062147773.1

10. S-adenosylhomocysteine nucleosidase (AHCYSNS), EC 3.2.2.9
   S-Adenosyl-L-homocysteine + H2O -> Adenine + S-Ribosyl-L-homocysteine  (cytosol)
   Genes: WP_062145499.1

11. Homoserine O trans acetylase (HSERTA), EC 2.3.1.31
   Acetyl-CoA + L-Homoserine <-> CoA + O Acetyl L homoserine  (cytosol)
   Genes: WP_062151530.1 or (WP_062143750.1 and WP_062143753.1)

12. Metb1 (METB1), EC 2.5.1.48
   L-Cysteine + O Acetyl L homoserine -> Acetate + L-Cystathionine + H+  (cytosol)

13. Cystathionine b-lyase (CYSTL), EC 4.4.1.8
   L-Cystathionine + H2O -> L-Homocysteine + Ammonium + Pyruvate  (cytosol)
   Genes: WP_062146775.1

Genes: WP_062142878.1, WP_062145499.1, WP_062146775.1, WP_062151530.1, WP_062143750.1, WP_062143753.1, WP_062142560.1, WP_062149190.1, WP_062147773.1, WP_062142793.1, WP_062148048.1, WP_062145804.1, WP_062147082.1